Organism: Magnolia biondii
Source: MapMan bin assignment (PLAZA 5.0)

Genes assigned to this bin (1):
- MBI19_g30288_MAGBIO

MapMan bin: RNA processing > ribonuclease activities > RNA-dependent RNase P complex > component RPP38/POP3
Identifier: 16.6.3.3
Parent bin: RNA processing > ribonuclease activities > RNA-dependent RNase P complex
